PI3K/AKT Signaling

Organism: Rattus norvegicus
Source: Reactome R-RNO-1257604; GO: positive regulation of phosphatidylinositol 3-kinase/protein kinase B signal transduction (GO:0051897)

Inferred computationally, by protein orthology, from the curated human pathway; names of forms and residue numbers follow that pathway's proteins.

Parent pathway: Intracellular signaling by second messengers
Contains the pathways:
- Negative regulation of the PI3K/AKT network
- AKT phosphorylates targets in the cytosol
- PTEN Regulation
- AKT phosphorylates targets in the nucleus

Evidence (PubMed): 17604717

Steps, following the curated links (steps without a link are placed after those that make their inputs):

Step 1. RAC1,RAC2,RHOG activate PI3K
Equation: RAC1:GTP,RAC2:GTP,RHOG:GTP [plasma membrane] + PI3K alpha [cytosol] => RAC1:GTP,RAC2:GTP,RHOG:GTP:PI3K alpha [plasma membrane]
Where:
  RAC1:GTP,RAC2:GTP,RHOG:GTP = any of Rac1:GTP, RAC2:GTP, RHOG:GTP
  Rac1:GTP = complex of GTP, Rac1
  RAC2:GTP = complex of RAC2, GTP
  RHOG:GTP = complex of RHOG, GTP
  PI3K alpha = complex of PI3K-regulatory subunits, PIK3CA
  PI3K-regulatory subunits = any of PIK3R1, PIK3R2, PIK3R3
  RAC1:GTP,RAC2:GTP,RHOG:GTP:PI3K alpha = complex of RAC1:GTP,RAC2:GTP,RHOG:GTP, PI3K alpha
Evidence (PubMed): 8645157, 7627555, 11803464, 7744773
Next: step 2
Leads on, in another pathway, to: PI3K alpha, beta, gamma convert PIP2 to PIP3 (in GPVI-mediated activation cascade)

Step 2. PI3K phosphorylates PIP2 to PIP3
Equation: ATP [cytosol] + PIP2 [plasma membrane] => PIP3 [plasma membrane] + ADP [cytosol]
Catalysed by: Activator:PI3K [plasma membrane], 1-phosphatidylinositol-4,5-bisphosphate 3-kinase activity (EC 2.7.1.153)
Positive regulators: IL33:IL1RL1:IL1RAP-1:MYD88 dimer:IRAK1,IRAK4,TRAF6 [plasma membrane]
Where:
  PIP2 = 1-phosphatidyl-1D-myo-inositol 4,5-bisphosphate(5-)
  PIP3 = 1-phosphatidyl-1D-myo-inositol 3,4,5-trisphosphate(7-)
  Activator:PI3K = any of PI3K:p-KIT:sSCF dimer:p-KIT, CD28:PI3K, PDGF:Phospho-PDGF receptor dimer:PI3K, PI3K bound to TRAT, Phospho-IRS1/2:PI3K(p85:p110), EGF:p-EGFR:p-ERBB2:GRB2:GAB1:PI3K, NRG1/2:p-ERBB3:p-ERBB2:PI3K, NRGs/EGFLs:p-ERBB4cyt1:p-ERBB2:PI3K, PI3K:p-ERBB4cyt1, EGF-like ligands:p-6Y-EGFR:GRB2:p-5Y-GAB1:PI3K, CD19 Signalosome, BCAP Signalosome, ICOS:PI3K, Activated FGFR1:p-FRS2:GRB2:GAB1:PI3K, Activated FGFR2:p-FRS2:GRB2:GAB1:PI3K, Activated FGFR3:p-FRS2:GRB2:GAB1:PI3K, Activated FGFR4:p-FRS2:GRB2:GAB1:PI3K, Activated FGFR1:p-FRS2:p-PTPN11:GRB2:GAB1:PI3K, Activated FGFR2:p-FRS2:p-PTPN11:GRB2:GAB1:PI3K, Activated FGFR3:p-FRS2:p-PTPN11:GRB2:GAB1:PI3K, HGF:p-4Y-MET:p-5Y-GAB1, HGF:p-4Y-MET:GRB2-1:p-5Y-GAB1:PI3K, ESRs:STRN:ESTG:MyrG-pY419 SRC:PI3K alpha, RAC1:GTP,RAC2:GTP,RHOG:GTP:PI3K alpha, Active FLT3:GRB2:p-Y GAB2:PI3K, BDNF,NTF4:p-5Y-NTRK2:GRB2:GAB1:PIK3CA:PIK3R1, NTF3:p-5Y-NTRK3 homodimer:PI3K
  PI3K:p-KIT:sSCF dimer:p-KIT = complex of p-7Y-KIT:sSCF dimer:p-7Y-KIT, PI3K alpha
  p-7Y-KIT:sSCF dimer:p-7Y-KIT = complex of 2 p-7Y-KIT (Kit), sSCF dimer
  p-7Y-KIT (Kit): with O4'-phospho-L-tyrosine at 568, O4'-phospho-L-tyrosine at 570, O4'-phospho-L-tyrosine at 703, O4'-phospho-L-tyrosine at 721, O4'-phospho-L-tyrosine at 730, O4'-phospho-L-tyrosine at 823, O4'-phospho-L-tyrosine at 936
  sSCF dimer = complex of 2 Kitlg(26-190)
  CD28:PI3K = complex of phospho CD28:B7-1/B7-2, Class 1A PI3Ks
  phospho CD28:B7-1/B7-2 = complex of Phospho CD28 homodimer, 2 FYN,LCK, B7-1 homodimer/ B7-2
  Phospho CD28 homodimer = complex of 2 phospho-Cd28
  phospho-Cd28: with O4'-phospho-L-tyrosine at 191
  FYN,LCK = any of Fyn, LCK
  B7-1 homodimer/ B7-2 = any of CD80 dimer, CD86
  CD80 dimer = complex of 2 CD80
  Class 1A PI3Ks = any of PI3K gamma, PI3K delta, PI3K alpha, PI3K beta
  PI3K gamma = complex of PIK3CG, PI3-kinase gamma, regulatory subunit
  PI3-kinase gamma, regulatory subunit = any of PIK3R5, PIK3R6
  PI3K delta = complex of PIK3CD, PI3K-regulatory subunits
  PI3K beta = complex of PI3K-regulatory subunits, Pik3cb
  PDGF:Phospho-PDGF receptor dimer:PI3K = complex of PDGF:Phospho-PDGF receptor dimer, PI3K
  PDGF:Phospho-PDGF receptor dimer = complex of Active PDGF dimers (AA, AB, BB), Phospho- PDGF receptor dimer
  Active PDGF dimers (AA, AB, BB) = any of active PDGF-AA dimer, active PDGF-BB dimer, PDGF A/B heterodimer
  active PDGF-AA dimer = complex of 2 PDGFA-1
  active PDGF-BB dimer = complex of 2 PDGFB (82-190)
  PDGF A/B heterodimer = complex of PDGFB (82-190), PDGFA-2
  Phospho- PDGF receptor dimer = any of Phospho-alpha receptor homodimer, Phospho-alpha-Phospho-beta receptor heterodimer, Phospho-beta receptor homodimer
  Phospho-alpha receptor homodimer = complex of 2 p-11Y-PDGFRA (Pdgfra)
  p-11Y-PDGFRA (Pdgfra): with O4'-phospho-L-tyrosine at 1018, O4'-phospho-L-tyrosine at 572, O4'-phospho-L-tyrosine at 574, O4'-phospho-L-tyrosine at 720, O4'-phospho-L-tyrosine at 731, O4'-phospho-L-tyrosine at 742, O4'-phospho-L-tyrosine at 754, O4'-phospho-L-tyrosine at 762, O4'-phospho-L-tyrosine at 768, O4'-phospho-L-tyrosine at 988, O4'-phospho-L-tyrosine at 849
  Phospho-alpha-Phospho-beta receptor heterodimer = complex of p-12Y-PDGFRB (Pdgfrb), p-11Y-PDGFRA (Pdgfra)
  p-12Y-PDGFRB (Pdgfrb): with O4'-phospho-L-tyrosine at 1009, O4'-phospho-L-tyrosine at 1021, O4'-phospho-L-tyrosine at 579, O4'-phospho-L-tyrosine at 581, O4'-phospho-L-tyrosine at 716, O4'-phospho-L-tyrosine at 740, O4'-phospho-L-tyrosine at 751, O4'-phospho-L-tyrosine at 763, O4'-phospho-L-tyrosine at 771, O4'-phospho-L-tyrosine at 775, O4'-phospho-L-tyrosine at 778, O4'-phospho-L-tyrosine at 857
  Phospho-beta receptor homodimer = complex of 2 p-12Y-PDGFRB (Pdgfrb)
  PI3K = complex of PI3K-catalytic subunit, PI3K-regulatory subunit
  PI3K-catalytic subunit = any of PIK3CA, Pik3cb
  PI3K-regulatory subunit = any of PIK3R1, PIK3R2
  PI3K bound to TRAT = complex of phospho-Trat1, PI3K
  phospho-Trat1: with O4'-phospho-L-tyrosine at 63, O4'-phospho-L-tyrosine at 79, O4'-phospho-L-tyrosine at 110
  Phospho-IRS1/2:PI3K(p85:p110) = complex of Phospho-IRS1/2 (by TRKA), PI3K
  Phospho-IRS1/2 (by TRKA) = any of phospho-Irs1 {O4'-phospho-L-tyrosine}, phospho-Irs2
  phospho-Irs2: with O4'-phospho-L-tyrosine
  EGF:p-EGFR:p-ERBB2:GRB2:GAB1:PI3K = complex of EGF:p-EGFR:p-ERBB2:GRB2:GAB1:PIK3R1, PIK3CA
  EGF:p-EGFR:p-ERBB2:GRB2:GAB1:PIK3R1 = complex of PIK3R1, EGF:p-EGFR:p-ERBB2:GRB2:GAB1
  EGF:p-EGFR:p-ERBB2:GRB2:GAB1 = complex of GRB2:GAB1, Phosphorylated ERBB2:EGFR heterodimers
  GRB2:GAB1 = complex of GRB2-1, GAB1
  Phosphorylated ERBB2:EGFR heterodimers = any of EGF:p-6Y-EGFR:p-6Y,Y1112-ERBB2, EGF:p-6Y-EGFR:p-7Y,Y1112-ERBB2
  EGF:p-6Y-EGFR:p-6Y,Y1112-ERBB2 = complex of EGF:p-6Y-EGFR, p-6Y,Y1112-ERBB2 (Erbb2)
  EGF:p-6Y-EGFR = complex of p-6Y-EGFR (Egfr), EGF
  p-6Y-EGFR (Egfr): with O4'-phospho-L-tyrosine at 1016, O4'-phospho-L-tyrosine at 1069, O4'-phospho-L-tyrosine at 1092, O4'-phospho-L-tyrosine at 1110, O4'-phospho-L-tyrosine at 1172, O4'-phospho-L-tyrosine at 1197
  p-6Y,Y1112-ERBB2 (Erbb2): with O4'-phospho-L-tyrosine at 1023, O4'-phospho-L-tyrosine at 1112, O4'-phospho-L-tyrosine at 1139, O4'-phospho-L-tyrosine at 1196, O4'-phospho-L-tyrosine at 1221, O4'-phospho-L-tyrosine at 1222, O4'-phospho-L-tyrosine at 1248
  EGF:p-6Y-EGFR:p-7Y,Y1112-ERBB2 = complex of EGF:p-6Y-EGFR, p-7Y,Y1112-ERBB2 (Erbb2)
  p-7Y,Y1112-ERBB2 (Erbb2): with O4'-phospho-L-tyrosine at 1023, O4'-phospho-L-tyrosine at 1112, O4'-phospho-L-tyrosine at 1139, O4'-phospho-L-tyrosine at 1196, O4'-phospho-L-tyrosine at 1221, O4'-phospho-L-tyrosine at 1222, O4'-phospho-L-tyrosine at 1248, O4'-phospho-L-tyrosine at 877
  NRG1/2:p-ERBB3:p-ERBB2:PI3K = complex of NRG1/2:p-ERBB3:p-ERBB2:PIK3R1, PIK3CA
  NRG1/2:p-ERBB3:p-ERBB2:PIK3R1 = complex of PIK3R1, Phosphorylated ERBB2:ERBB3 heterodimers
  Phosphorylated ERBB2:ERBB3 heterodimers = any of NRG1/2:p-10Y-ERBB3:p-Y-ERBB2, NRG1/2:p-10Y-ERBB3:p-Y,877-ERBB2
  NRG1/2:p-10Y-ERBB3:p-Y-ERBB2 = complex of p-Y-ERBB2 (Erbb2), NRG1/2:p-10Y-ERBB3
  p-Y-ERBB2 (Erbb2): with O4'-phospho-L-tyrosine
  NRG1/2:p-10Y-ERBB3 = complex of p-10Y-ERBB3-1 (Erbb3), NRG1/2
  p-10Y-ERBB3-1 (Erbb3): with O4'-phospho-L-tyrosine at 1328, O4'-phospho-L-tyrosine at 1054, O4'-phospho-L-tyrosine at 1197, O4'-phospho-L-tyrosine at 1199, O4'-phospho-L-tyrosine at 1222, O4'-phospho-L-tyrosine at 1224, O4'-phospho-L-tyrosine at 1260, O4'-phospho-L-tyrosine at 1262, O4'-phospho-L-tyrosine at 1276, O4'-phospho-L-tyrosine at 1289
  NRG1/2 = any of NRG2, NRG1
  NRG1/2:p-10Y-ERBB3:p-Y,877-ERBB2 = complex of p-Y,Y877-ERBB2 (Erbb2), NRG1/2:p-10Y-ERBB3
  p-Y,Y877-ERBB2 (Erbb2): with O4'-phospho-L-tyrosine, O4'-phospho-L-tyrosine at 877
  NRGs/EGFLs:p-ERBB4cyt1:p-ERBB2:PI3K = complex of Phosphorylated ERBB2:ERBB4cyt1 heterodimers, PIK3CA:PIK3R1
  Phosphorylated ERBB2:ERBB4cyt1 heterodimers = any of NRGs/EGFLs:p-ERBB4cyt1:p-6Y-ERBB2, NRGs/EGFLs:p-ERBB4cyt1:p-7Y-ERBB2
  NRGs/EGFLs:p-ERBB4cyt1:p-6Y-ERBB2 = complex of NRGs/EGF-like ligands:p-ERBB4cyt1, p-6Y-ERBB2 (Erbb2)
  NRGs/EGF-like ligands:p-ERBB4cyt1 = complex of NRGs/EGF-like ligands, p-ERBB4cyt1
  NRGs/EGF-like ligands = any of EGF-like growth factors, NRG1/2/3/4
  EGF-like growth factors = any of BTC(32-111), EREG(63-108), HBEGF(63-148)
  NRG1/2/3/4 = any of NRG1, NRG2, NRG3
  p-ERBB4cyt1 = any of p-Y1056,Y1188,Y1242-ERBB4 JM-A CYT-1 isoform (Erbb4), p-Y1046,Y1178,Y1232-ERBB4 JM-B CYT-1 isoform (Erbb4)
  p-Y1056,Y1188,Y1242-ERBB4 JM-A CYT-1 isoform (Erbb4): with O4'-phospho-L-tyrosine at 1056, O4'-phospho-L-tyrosine at 1188, O4'-phospho-L-tyrosine at 1242
  p-Y1046,Y1178,Y1232-ERBB4 JM-B CYT-1 isoform (Erbb4): with O4'-phospho-L-tyrosine at 1046, O4'-phospho-L-tyrosine at 1178, O4'-phospho-L-tyrosine at 1232
  p-6Y-ERBB2 (Erbb2): with O4'-phospho-L-tyrosine at 1023, O4'-phospho-L-tyrosine at 1139, O4'-phospho-L-tyrosine at 1196, O4'-phospho-L-tyrosine at 1221, O4'-phospho-L-tyrosine at 1222, O4'-phospho-L-tyrosine at 1248
  NRGs/EGFLs:p-ERBB4cyt1:p-7Y-ERBB2 = complex of NRGs/EGF-like ligands:p-ERBB4cyt1, p-7Y-ERBB2 (Erbb2)
  p-7Y-ERBB2 (Erbb2): with O4'-phospho-L-tyrosine at 1023, O4'-phospho-L-tyrosine at 1139, O4'-phospho-L-tyrosine at 1196, O4'-phospho-L-tyrosine at 1221, O4'-phospho-L-tyrosine at 1222, O4'-phospho-L-tyrosine at 1248, O4'-phospho-L-tyrosine at 877
  PIK3CA:PIK3R1 = complex of PIK3R1, PIK3CA
  PI3K:p-ERBB4cyt1 = complex of p-ERBB4cyt1 homodimers, PIK3CA:PIK3R1
  p-ERBB4cyt1 homodimers = any of p-ERBB4jmAcyt1, p-ERBB4jmBcyt1
  p-ERBB4jmAcyt1 = complex of 2 NRGs/EGF-like ligands:P-ERBB4jmAcyt1
  NRGs/EGF-like ligands:P-ERBB4jmAcyt1 = complex of NRGs/EGF-like ligands, p-Y1056,Y1188,Y1242-ERBB4 JM-A CYT-1 isoform (Erbb4)
  p-ERBB4jmBcyt1 = complex of 2 NRGs/EGF-like ligands:P-ERBB4jmBcyt1
  NRGs/EGF-like ligands:P-ERBB4jmBcyt1 = complex of NRGs/EGF-like ligands, p-Y1046,Y1178,Y1232-ERBB4 JM-B CYT-1 isoform (Erbb4)
  EGF-like ligands:p-6Y-EGFR:GRB2:p-5Y-GAB1:PI3K = complex of EGF-like ligands:p-6Y-EGFR:GRB2:p-5Y-GAB1, PIK3CA:PIK3R1
  EGF-like ligands:p-6Y-EGFR:GRB2:p-5Y-GAB1 = complex of GRB2:p-5Y-GAB1,GRB2:p-5Y-GAB1:PIP3, EGF-like ligands:p-6Y EGFR dimer
  GRB2:p-5Y-GAB1,GRB2:p-5Y-GAB1:PIP3 = any of GRB2:Phospho-GAB1, GRB2:p-5Y-GAB1:PIP3
  GRB2:Phospho-GAB1 = complex of GRB2-1, phospho-Gab1 {O4'-phospho-L-tyrosine at 627, O4'-phospho-L-tyrosine at 659, O4'-phospho-L-tyrosine at 447, O4'-phospho-L-tyrosine at 472, O4'-phospho-L-tyrosine at 589}
  GRB2:p-5Y-GAB1:PIP3 = complex of PIP3, GRB2:Phospho-GAB1
  EGF-like ligands:p-6Y EGFR dimer = complex of 2 p-6Y-EGFR (Egfr), 2 EGF-like ligands
  EGF-like ligands = any of EGF, TGFA(40-89), AREG, BTC(32-111), EREG(63-108), HBEGF(63-148)
  CD19 Signalosome = complex of phospho-Cd19, PIK3CD:PIK3R1, GRB2-1, VAV1
  phospho-Cd19: with O4'-phospho-L-tyrosine at 348, O4'-phospho-L-tyrosine at 378, O4'-phospho-L-tyrosine at 409, O4'-phospho-L-tyrosine at 439, O4'-phospho-L-tyrosine at 500, O4'-phospho-L-tyrosine at 531
  PIK3CD:PIK3R1 = complex of PIK3CD, PIK3R1
  BCAP Signalosome = complex of PIK3CD:PIK3R1, phospho-Pik3ap1
  phospho-Pik3ap1: with O4'-phospho-L-tyrosine at 263, O4'-phospho-L-tyrosine at 419, O4'-phospho-L-tyrosine at 444, O4'-phospho-L-tyrosine at 459
  ICOS:PI3K = complex of phospho-Icos, Class 1A PI3Ks
  phospho-Icos: with O4'-phospho-L-tyrosine at 180
  Activated FGFR1:p-FRS2:GRB2:GAB1:PI3K = complex of Activated FGFR1:p-FRS2:GRB2:GAB1:PIK3R1, PIK3CA
  Activated FGFR1:p-FRS2:GRB2:GAB1:PIK3R1 = complex of Activated FGFR1:p-FRS2, GRB2:GAB1:PIK3R1
  Activated FGFR1:p-FRS2 = complex of Activated FGFR1, phospho-Frs2(1-508) {O4'-phospho-L-tyrosine at 436, O4'-phospho-L-tyrosine at 196, O4'-phospho-L-tyrosine at 306, O4'-phospho-L-tyrosine at 349, O4'-phospho-L-tyrosine at 392, O4'-phospho-L-tyrosine at 471}
  Activated FGFR1 = any of Activated FGFR1b homodimer, Activated FGFR1c homodimer, Activated FGFR1c bound to FGF23:Klotho
  Activated FGFR1b homodimer = complex of 2 FGFR1b-binding FGFs, HS, p-8Y-FGFR1b dimer
  FGFR1b-binding FGFs = any of FGF1, FGF2(143-288) (Fgf2), FGF3, FGF10, FGF22
  HS = heparan sulfate
  p-8Y-FGFR1b dimer = complex of 2 p-8Y-FGFR1b (Fgfr1)
  p-8Y-FGFR1b (Fgfr1): with O4'-phospho-L-tyrosine at 463, O4'-phospho-L-tyrosine at 583, O4'-phospho-L-tyrosine at 585, O4'-phospho-L-tyrosine at 653, O4'-phospho-L-tyrosine at 654, O4'-phospho-L-tyrosine at 730, O4'-phospho-L-tyrosine at 766, O4'-phospho-L-tyrosine at 776
  Activated FGFR1c homodimer = complex of 2 FGFR1c-binding FGFs, 2 p-8Y-FGFR1c (Fgfr1), HS
  FGFR1c-binding FGFs = any of FGF1, FGF2(143-288) (Fgf2), FGF4, FGF5-1, FGF6, FGF8-1, FGF9, FGF17-1, FGF20, GalNAc-T178-FGF23(25-251)
  GalNAc-T178-FGF23(25-251): with O-(N-acetylamino)galactosyl-L-threonine at 178
  p-8Y-FGFR1c (Fgfr1): with O4'-phospho-L-tyrosine at 463, O4'-phospho-L-tyrosine at 583, O4'-phospho-L-tyrosine at 585, O4'-phospho-L-tyrosine at 653, O4'-phospho-L-tyrosine at 654, O4'-phospho-L-tyrosine at 730, O4'-phospho-L-tyrosine at 766, O4'-phospho-L-tyrosine at 776
  Activated FGFR1c bound to FGF23:Klotho = complex of 2 p-8Y-FGFR1c (Fgfr1), HS, 2 Klotho bound to FGF23
  Klotho bound to FGF23 = complex of Klotho homodimer, FGF23(25-251)
  Klotho homodimer = complex of 2 Klotho
  Klotho = any of Membrane-bound Klotho homodimer, Secreted Klotho homodimer
  Membrane-bound Klotho homodimer = complex of 2 KL-1
  Secreted Klotho homodimer = complex of 2 KL-2
  GRB2:GAB1:PIK3R1 = complex of GRB2:GAB1, PIK3R1
  Activated FGFR2:p-FRS2:GRB2:GAB1:PI3K = complex of Activated FGFR2:p-FRS2:GRB2:GAB1:PIK3R1, PIK3CA
  Activated FGFR2:p-FRS2:GRB2:GAB1:PIK3R1 = complex of Activated FGFR2:p-FRS2, GRB2:GAB1:PIK3R1
  Activated FGFR2:p-FRS2 = complex of Activated FGFR2, phospho-Frs2(1-508) {O4'-phospho-L-tyrosine at 436, O4'-phospho-L-tyrosine at 196, O4'-phospho-L-tyrosine at 306, O4'-phospho-L-tyrosine at 349, O4'-phospho-L-tyrosine at 392, O4'-phospho-L-tyrosine at 471}
  Activated FGFR2 = any of Activated FGFR2b homodimer bound to FGF, Activated FGFR2c homodimer bound to FGF
  Activated FGFR2b homodimer bound to FGF = any of Activated FGFR2b long homodimer, Activated FGFR2b short homodimer bound to FGF
  Activated FGFR2b long homodimer = complex of 2 FGFR2b-binding FGFs, HS, 2 p-8Y-FGFR2-3 (Fgfr2)
  FGFR2b-binding FGFs = any of FGF1, FGF3, FGF7, FGF10, FGF22
  p-8Y-FGFR2-3 (Fgfr2): with O4'-phospho-L-tyrosine at 467, O4'-phospho-L-tyrosine at 587, O4'-phospho-L-tyrosine at 589, O4'-phospho-L-tyrosine at 657, O4'-phospho-L-tyrosine at 658, O4'-phospho-L-tyrosine at 734, O4'-phospho-L-tyrosine at 770, O4'-phospho-L-tyrosine at 780
  Activated FGFR2b short homodimer bound to FGF = complex of 2 phospho-Phosphorylated Fibroblast growth factor receptor 2b short (Fgfr2), 2 FGFR2b-binding FGFs, HS
  phospho-Phosphorylated Fibroblast growth factor receptor 2b short (Fgfr2): with O4'-phospho-L-tyrosine at 465, O4'-phospho-L-tyrosine at 585, O4'-phospho-L-tyrosine at 587, O4'-phospho-L-tyrosine at 655, O4'-phospho-L-tyrosine at 656, O4'-phospho-L-tyrosine at 732, O4'-phospho-L-tyrosine at 768, O4'-phospho-L-tyrosine at 777
  Activated FGFR2c homodimer bound to FGF = any of Activated FGFR2c long homodimer, Activated FGFR2c short homodimer bound to FGF
  Activated FGFR2c long homodimer = complex of 2 p-8Y-FGFR2c long (Fgfr2), HS, 2 FGFR2c-binding FGFs
  p-8Y-FGFR2c long (Fgfr2): with O4'-phospho-L-tyrosine at 466, O4'-phospho-L-tyrosine at 586, O4'-phospho-L-tyrosine at 588, O4'-phospho-L-tyrosine at 656, O4'-phospho-L-tyrosine at 657, O4'-phospho-L-tyrosine at 733, O4'-phospho-L-tyrosine at 769, O4'-phospho-L-tyrosine at 779
  FGFR2c-binding FGFs = any of FGF1, FGF2(143-288) (Fgf2), FGF4, FGF5-1, FGF6, FGF8-1, FGF9, FGF16, FGF17-1, FGF18, FGF20, GalNAc-T178-FGF23(25-251)
  Activated FGFR2c short homodimer bound to FGF = complex of 2 p-8Y-FGFR2-5 (Fgfr2), HS, 2 FGFR2c-binding FGFs
  p-8Y-FGFR2-5 (Fgfr2): with O4'-phospho-L-tyrosine at 464, O4'-phospho-L-tyrosine at 584, O4'-phospho-L-tyrosine at 586, O4'-phospho-L-tyrosine at 654, O4'-phospho-L-tyrosine at 655, O4'-phospho-L-tyrosine at 731, O4'-phospho-L-tyrosine at 767, O4'-phospho-L-tyrosine at 777
  Activated FGFR3:p-FRS2:GRB2:GAB1:PI3K = complex of Activated FGFR3:p-FRS2:GRB2:GAB1:PIK3R1, PIK3CA
  Activated FGFR3:p-FRS2:GRB2:GAB1:PIK3R1 = complex of Activated FGFR3:p-FRS2, GRB2:GAB1:PIK3R1
  Activated FGFR3:p-FRS2 = complex of phospho-Frs2(1-508) {O4'-phospho-L-tyrosine at 436, O4'-phospho-L-tyrosine at 196, O4'-phospho-L-tyrosine at 306, O4'-phospho-L-tyrosine at 349, O4'-phospho-L-tyrosine at 392, O4'-phospho-L-tyrosine at 471}, Activated FGFR3
  Activated FGFR3 = any of Activated FGFR3b homodimer, Activated FGFR3c homodimer
  Activated FGFR3b homodimer = complex of 2 p-6Y-FGFR3b (Fgfr3), 2 FGFR3b-binding FGFs, HS
  p-6Y-FGFR3b (Fgfr3): with O4'-phospho-L-tyrosine at 579, O4'-phospho-L-tyrosine at 649, O4'-phospho-L-tyrosine at 650, O4'-phospho-L-tyrosine at 726, O4'-phospho-L-tyrosine at 762, O4'-phospho-L-tyrosine at 772
  FGFR3b-binding FGFs = any of FGF1, FGF8-1, FGF9, FGF17-1, FGF18, FGF20
  Activated FGFR3c homodimer = complex of 2 p-6Y-FGFR3c (Fgfr3), 2 FGFR3c-binding FGFs, HS
  p-6Y-FGFR3c (Fgfr3): with O4'-phospho-L-tyrosine at 577, O4'-phospho-L-tyrosine at 647, O4'-phospho-L-tyrosine at 648, O4'-phospho-L-tyrosine at 724, O4'-phospho-L-tyrosine at 760, O4'-phospho-L-tyrosine at 770
  FGFR3c-binding FGFs = any of FGF1, FGF2(143-288) (Fgf2), FGF4, FGF5-1, FGF8-1, FGF9, FGF16, FGF17-1, FGF18, FGF20, GalNAc-T178-FGF23(25-251)
  Activated FGFR4:p-FRS2:GRB2:GAB1:PI3K = complex of Activated FGFR4:p-FRS2:GRB2:GAB1:PIK3R1, PIK3CA
  Activated FGFR4:p-FRS2:GRB2:GAB1:PIK3R1 = complex of Activated FGFR4:p-FRS2, GRB2:GAB1:PIK3R1
  Activated FGFR4:p-FRS2 = complex of phospho-Frs2(1-508) {O4'-phospho-L-tyrosine at 436, O4'-phospho-L-tyrosine at 196, O4'-phospho-L-tyrosine at 306, O4'-phospho-L-tyrosine at 349, O4'-phospho-L-tyrosine at 392, O4'-phospho-L-tyrosine at 471}, Activated FGFR4
  Activated FGFR4 = any of Activated FGFR4 homodimer, Activated FGFR4 bound to FGF19:BetaKlotho
  Activated FGFR4 homodimer = complex of HS, 2 p-5Y-FGFR4 (Fgfr4), 2 FGFR4-binding FGFs
  p-5Y-FGFR4 (Fgfr4): with O4'-phospho-L-tyrosine at 643, O4'-phospho-L-tyrosine at 642, O4'-phospho-L-tyrosine at 719, O4'-phospho-L-tyrosine at 754, O4'-phospho-L-tyrosine at 764
  FGFR4-binding FGFs = any of FGF1, FGF2(143-288) (Fgf2), FGF4, FGF6, FGF8-1, FGF9, FGF16, FGF17-1, FGF18, FGF19, FGF20, GalNAc-T178-FGF23(25-251)
  Activated FGFR4 bound to FGF19:BetaKlotho = complex of 2 FGF19, 2 KLB, 2 p-5Y-FGFR4 (Fgfr4)
  Activated FGFR1:p-FRS2:p-PTPN11:GRB2:GAB1:PI3K = complex of Activated FGFR:p-FRS2:p-PTPN11:GRB2:GAB1:PIK3R1, PIK3CA
  Activated FGFR:p-FRS2:p-PTPN11:GRB2:GAB1:PIK3R1 = complex of Activated FGFR1:p-FRS2:p-PTPN11, GRB2:GAB1:PIK3R1
  Activated FGFR1:p-FRS2:p-PTPN11 = complex of p-Y542,Y580-PTPN11 (Ptpn11), Activated FGFR1:p-FRS2
  p-Y542,Y580-PTPN11 (Ptpn11): with O4'-phospho-L-tyrosine at 542, O4'-phospho-L-tyrosine at 580
  Activated FGFR2:p-FRS2:p-PTPN11:GRB2:GAB1:PI3K = complex of Activated FGFR2:p-FRS2:p-PTPN11:GRB2:GAB1:PIK3R1, PIK3CA
  Activated FGFR2:p-FRS2:p-PTPN11:GRB2:GAB1:PIK3R1 = complex of Activated FGFR2:p-FRS2:p-PTPN11, GRB2:GAB1:PIK3R1
  Activated FGFR2:p-FRS2:p-PTPN11 = complex of p-Y542,Y580-PTPN11 (Ptpn11), Activated FGFR2:p-FRS2
  Activated FGFR3:p-FRS2:p-PTPN11:GRB2:GAB1:PI3K = complex of Activated FGFR3:p-FRS2:p-PTPN11:GRB2:GAB1:PIK3R1, PIK3CA
  Activated FGFR3:p-FRS2:p-PTPN11:GRB2:GAB1:PIK3R1 = complex of Activated FGFR3:p-FRS2:p-PTPN11, GRB2:GAB1:PIK3R1
  Activated FGFR3:p-FRS2:p-PTPN11 = complex of p-Y542,Y580-PTPN11 (Ptpn11), Activated FGFR3:p-FRS2
  HGF:p-4Y-MET:p-5Y-GAB1, HGF:p-4Y-MET:GRB2-1:p-5Y-GAB1:PI3K = complex of PIK3CA:PIK3R1, HGF:p-4Y-MET:p-5Y-GAB1, HGF:p-4Y-MET:GRB2-1:p-5Y-GAB1
  HGF:p-4Y-MET:p-5Y-GAB1, HGF:p-4Y-MET:GRB2-1:p-5Y-GAB1 = any of HGF:p-4Y-MET dimer:GRB2-1:p-5Y-GAB1, HGF:p-4Y-MET dimer:p-5Y-GAB1
  HGF:p-4Y-MET dimer:GRB2-1:p-5Y-GAB1 = complex of HGF:p-Y1234,Y1235,Y1349,Y1356-MET dimer, GRB2-1, phospho-Gab1 {O4'-phospho-L-tyrosine at 627, O4'-phospho-L-tyrosine at 659, O4'-phospho-L-tyrosine at 447, O4'-phospho-L-tyrosine at 472, O4'-phospho-L-tyrosine at 589}
  HGF:p-Y1234,Y1235,Y1349,Y1356-MET dimer = complex of 2 HGF dimer:p-Y1234,Y1235,Y1349,Y1356-MET
  HGF dimer:p-Y1234,Y1235,Y1349,Y1356-MET = complex of p-Y1234,Y1235,Y1349,Y1356-MET (Met), HGF dimer
  p-Y1234,Y1235,Y1349,Y1356-MET (Met): with O4'-phospho-L-tyrosine at 1234, O4'-phospho-L-tyrosine at 1235, O4'-phospho-L-tyrosine at 1349, O4'-phospho-L-tyrosine at 1356
  HGF dimer = complex of HGF(32-494), HGF(495-728)
  HGF:p-4Y-MET dimer:p-5Y-GAB1 = complex of HGF:p-Y1234,Y1235,Y1349,Y1356-MET dimer, phospho-Gab1 {O4'-phospho-L-tyrosine at 627, O4'-phospho-L-tyrosine at 659, O4'-phospho-L-tyrosine at 447, O4'-phospho-L-tyrosine at 472, O4'-phospho-L-tyrosine at 589}
  ESRs:STRN:ESTG:MyrG-pY419 SRC:PI3K alpha = complex of ESRs:STRN:ESTG:MyrG-pY419-SRC, PI3K alpha
  ESRs:STRN:ESTG:MyrG-pY419-SRC = complex of ESRs:STRN:ESTG, phospho-MyrG-p-Y419-SRC (Src)
  ESRs:STRN:ESTG = complex of 2 ESTG, 2 ESRs, 2 STRN
  ESTG = estrogen
  ESRs = any of ESR1, ESR2
  phospho-MyrG-p-Y419-SRC (Src): with N-myristoylglycine at 2, O4'-phospho-L-tyrosine at 419
  Active FLT3:GRB2:p-Y GAB2:PI3K = complex of Active FLT3:GRB2:p-Y-GAB2:PIK3R1, PIK3CA
  Active FLT3:GRB2:p-Y-GAB2:PIK3R1 = complex of PIK3R1, Active FLT3:GRB2:p-Y-GAB2
  Active FLT3:GRB2:p-Y-GAB2 = complex of Active FLT3: GRB2, phospho-Gab2 {O4'-phospho-L-tyrosine}
  Active FLT3: GRB2 = complex of GRB2-1, Active FLT3
  Active FLT3 = complex of FLT3LG dimer, 2 phospho-Autophosphorylated FLT3 (Flt3)
  FLT3LG dimer = complex of 2 Ghost homologue of FLT3LG
  phospho-Autophosphorylated FLT3 (Flt3): with O4'-phospho-L-tyrosine at 589, O4'-phospho-L-tyrosine at 591, O4'-phospho-L-tyrosine at 599, O4'-phospho-L-tyrosine at 768, O4'-phospho-L-tyrosine at 955, O4'-phospho-L-tyrosine at 969
  BDNF,NTF4:p-5Y-NTRK2:GRB2:GAB1:PIK3CA:PIK3R1 = complex of BDNF,NTF4:p-5Y-NTRK2, GRB2:GAB1, PIK3CA:PIK3R1
  BDNF,NTF4:p-5Y-NTRK2 = any of BDNF:p-5Y-NTRK2 homodimer, NTF4:p-5Y-NTRK2 homodimer
  BDNF:p-5Y-NTRK2 homodimer = complex of BDNF:p-5Y-NTRK2, p-5Y-NTRK2 (Ntrk2)
  BDNF:p-5Y-NTRK2 = complex of BDNF homodimer, p-5Y-NTRK2 (Ntrk2)
  BDNF homodimer = complex of 2 BDNF
  p-5Y-NTRK2 (Ntrk2): with O4'-phospho-L-tyrosine at 516, O4'-phospho-L-tyrosine at 702, O4'-phospho-L-tyrosine at 706, O4'-phospho-L-tyrosine at 707, O4'-phospho-L-tyrosine at 817
  NTF4:p-5Y-NTRK2 homodimer = complex of NTF4:p-5Y-NTRK2, p-5Y-NTRK2 (Ntrk2)
  NTF4:p-5Y-NTRK2 = complex of p-5Y-NTRK2 (Ntrk2), NTF4 homodimer
  NTF4 homodimer = complex of 2 NTF4
  NTF3:p-5Y-NTRK3 homodimer:PI3K = complex of NTF3:p-5Y-NTRK3 homodimer, PIK3CA:PIK3R1
  NTF3:p-5Y-NTRK3 homodimer = complex of 2 p-5Y-NTRK3 (Ntrk3), NTF3 homodimer
  p-5Y-NTRK3 (Ntrk3): with O4'-phospho-L-tyrosine at 516, O4'-phospho-L-tyrosine at 705, O4'-phospho-L-tyrosine at 709, O4'-phospho-L-tyrosine at 710, O4'-phospho-L-tyrosine at 834
  NTF3 homodimer = complex of 2 NTF3
  IL33:IL1RL1:IL1RAP-1:MYD88 dimer:IRAK1,IRAK4,TRAF6 = complex of TRAF6, IL33:IL1RL1:IL1RAP-1:MYD88 dimer, IRAK4, IRAK1
  IL33:IL1RL1:IL1RAP-1:MYD88 dimer = complex of IL33:IL1RL1:IL1RAP-1, MYD88 dimer
  IL33:IL1RL1:IL1RAP-1 = complex of IL1RL1:IL33, IL1RAP-1
  IL1RL1:IL33 = complex of IL1RL1, IL33
  MYD88 dimer = complex of 2 MYD88
Evidence (PubMed): 10648629, 21827948, 15863030, 15526160, 16612002, 9687533, 19411071, 19805105, 7543144, 12660731, 16483568, 2466336, 11520784, 11353842, 10722704, 1381348, 1374684, 12670391, 8621607, 9739761, 15059917
Follows, from another pathway: Recruitment of PI3K to plasma membrane (in Downstream TCR signaling); PI3K binds ICOS (in ICOS co-stimulation); PI3K binds to EGF:EGFR:GRB2:GAB1 (in GAB1 signalosome); Activated FGFR1:p-FRS2:GRB2:GAB1:PI3KR1 binds PIK3CA (in PI-3K cascade:FGFR1); Activated FGFR1:p-FRS2:p-PPTN11:GRB2:GAB1:PIK3R1 binds PIK3CA (in PI-3K cascade:FGFR1); Activated FGFR2:p-FRS2:GRB2:GAB1:PI3KR1 binds PIK3CA (in PI-3K cascade:FGFR2); Activated FGFR2:p-FRS2:p-PPTN11:GRB2:GAB1:PIK3R1 binds PIK3CA (in PI-3K cascade:FGFR2); Activated FGFR3:p-FRS2:GRB2:GAB1:PI3KR1 binds PIK3CA (in PI-3K cascade:FGFR3); Activated FGFR3:p-FRS2:p-PPTN11:GRB2:GAB1:PIK3R1 binds PIK3CA (in PI-3K cascade:FGFR3); Activated FGFR4:p-FRS2:GRB2:GAB1:PI3KR1 binds PIK3CA (in PI-3K cascade:FGFR4); Activated FGFR4:p-FRS2:p-PPTN11:GRB2:GAB1:PIK3R1binds PIK3CA (in PI-3K cascade:FGFR4); Active IRS recruits PI3K to the plasma membrane and activates it (in PI3K/AKT activation); PI3-kinase binds to the active receptor (in Downstream signal transduction); Direct recruitment of PI3K to p-KIT (in Signaling by SCF-KIT); Binding of PI3K to ERBB2:p-ERBB3 heterodimer (in PI3K events in ERBB2 signaling); Binding of PI3K to p-ERBB2:p-ERBB4 CYT-1 heterodimers (in PI3K events in ERBB2 signaling); Binding of PI3K to GRB2:GAB1 in complex with phosphorylated heterodimer of ERBB2 and EGFR (in PI3K events in ERBB2 signaling); Binding of p85 subunit of PI3K (PIK3R1) to p-ERBB4cyt1 homodimers (in PI3K events in ERBB4 signaling); PI4P is phosphorylated to PI(4,5)P2 by PIP5K1A-C at the plasma membrane (in PI5P, PP2A and IER3 Regulate PI3K/AKT Signaling); PI5P is phosphorylated to PI(4,5)P2 by PIP4K2 dimers at the plasma membrane (in PI5P, PP2A and IER3 Regulate PI3K/AKT Signaling)
Next: step 3, step 5
Leads on, in another pathway, to: PTEN dephosphorylates PIP3 (in Downstream TCR signaling)

Step 3. PIP3 recruits AKT to the membrane
Equation: PIP3 [plasma membrane] + Akt [cytosol] => AKT:PIP3 [plasma membrane]
Where:
  Akt = any of Akt1, Akt2, Akt3
  AKT:PIP3 = complex of PIP3, AKT
  AKT = any of AKT1, AKT2, AKT3
Evidence (PubMed): 17914025, 12167717
Follows, from another pathway: PI3K alpha, beta, gamma convert PIP2 to PIP3 (in GPVI-mediated activation cascade); PI3K bound to TRAT1 phosphorylates PIP2 to PIP3 (in Downstream TCR signaling); CD28 bound PI3K phosphorylates PIP2 to PIP3 (in CD28 dependent PI3K/Akt signaling); BCAP Signalosome phosphorylates PI(4,5)P2 forming PI(3,4,5)P3 (in Antigen activates B Cell Receptor (BCR) leading to generation of second messengers); CD19 Signalosome phosphorylates PI(4,5)P2 forming PI(3,4,5)P3 (in Antigen activates B Cell Receptor (BCR) leading to generation of second messengers); PI3K produces PIP3 and other phosphatidyl inositides (in PI3K/AKT activation); G beta:gamma activated PI3Kgamma converts PIP2 to PIP3 (in G beta:gamma signalling through PI3Kgamma)
Next: step 4

Step 4. mTORC2 phosphorylates AKT at S473
Equation: ATP [cytosol] + AKT:PIP3 [plasma membrane] => p-S-AKT:PIP3 [plasma membrane] + ADP [cytosol]
Catalysed by: mTORC2:PIP3 [plasma membrane], protein serine/threonine kinase activity (active unit: MTOR) (EC 2.7.11.-)
Inhibited by: AKT:PIP3:THEM4/TRIB3 [plasma membrane]
Where:
  p-S-AKT:PIP3 = complex of PIP3, p-S-AKT
  p-S-AKT = any of p-S473-AKT1 (Akt1), p-S474-AKT2 (Akt2), p-S472-AKT3 (Akt3)
  p-S473-AKT1 (Akt1): with O-phospho-L-serine at 473
  p-S474-AKT2 (Akt2): with O-phospho-L-serine at 474
  p-S472-AKT3 (Akt3): with O-phospho-L-serine at 472
  mTORC2:PIP3 = complex of RICTOR, MTOR, MLST8, MAPKAP1:PIP3, PRR5
  MAPKAP1:PIP3 = complex of Mapkap1, PIP3
  AKT:PIP3:THEM4/TRIB3 = complex of THEM4/TRIB3, AKT:PIP3
  THEM4/TRIB3 = any of THEM4, TRIB3
Evidence (PubMed): 15314020, 15268862, 12167717, 15467718, 19303758, 15718470
Next: step 6

Step 5. PIP3 recruits PDPK1 to the membrane
Equation: PDPK1 [cytosol] + PIP3 [plasma membrane] => PDPK1:PIP3 [plasma membrane]
Where:
  PDPK1:PIP3 = complex of PIP3, PDPK1
Evidence (PubMed): 9895304
Follows, from another pathway: PI3K alpha, beta, gamma convert PIP2 to PIP3 (in GPVI-mediated activation cascade); PI3K bound to TRAT1 phosphorylates PIP2 to PIP3 (in Downstream TCR signaling); CD28 bound PI3K phosphorylates PIP2 to PIP3 (in CD28 dependent PI3K/Akt signaling); BCAP Signalosome phosphorylates PI(4,5)P2 forming PI(3,4,5)P3 (in Antigen activates B Cell Receptor (BCR) leading to generation of second messengers); CD19 Signalosome phosphorylates PI(4,5)P2 forming PI(3,4,5)P3 (in Antigen activates B Cell Receptor (BCR) leading to generation of second messengers); PI3K produces PIP3 and other phosphatidyl inositides (in PI3K/AKT activation); VEGFA dimer:p-6Y-VEGFR2 dimer:PI3K phosphorylates PIP2 to PIP3 (in VEGFA-VEGFR2 Pathway); G beta:gamma activated PI3Kgamma converts PIP2 to PIP3 (in G beta:gamma signalling through PI3Kgamma)
Next: step 6

Step 6. AKT binds PDPK1
Equation: PDPK1:PIP3 + p-S-AKT:PIP3 => p-S-AKT:PDPK1:PIP3
Takes place in: plasma membrane
Where:
  p-S-AKT:PDPK1:PIP3 = complex of PDPK1:PIP3, p-S-AKT:PIP3
Evidence (PubMed): 12167717, 15718470

Step 7. mTORC2 phosphorylates SGK1
Equation: SGK1 + ATP => p-S422-SGK1 (Sgk1) + ADP
Takes place in: cytosol
Catalysed by: mTORC2:PIP3 [plasma membrane], protein serine/threonine kinase activity (active unit: MTOR) (EC 2.7.11.-)
Where:
  p-S422-SGK1 (Sgk1): with O-phospho-L-serine at 422
Evidence (PubMed): 20338997, 18925875
Next: step 8

Step 8. PDPK1 phosphorylates SGK1
Equation: p-S422-SGK1 (Sgk1) + ATP => p-T256,S422-SGK1 (Sgk1) + ADP
Takes place in: cytosol
Catalysed by: PDPK1:PIP3 [plasma membrane], protein serine/threonine kinase activity (EC 2.7.11.-)
Where:
  p-T256,S422-SGK1 (Sgk1): with O-phospho-L-serine at 422, O-phospho-L-threonine at 256
Evidence (PubMed): 10191262
Leads on, in another pathway, to: SGK1 phosphorylates MDM2 (in Regulation of TP53 Degradation)

Step 9. PDPK1 binds PIP2
Equation: PDPK1 [cytosol] + PIP2 [plasma membrane] => PDPK1:PIP2 [plasma membrane]
Where:
  PDPK1:PIP2 = complex of PIP2, PDPK1
Evidence (PubMed): 9895304

Genes (sub-pathways included) (232): A0A8I5ZMG5, A0A8I5ZNE7, A0A8I5ZZ18, A0A8I6G5V3, Adrm1, Akt1, Akt1s1, Akt2, Akt3, Areg, B4F7B6, B5DFB2, Bdnf, Btc, Casp9, Cbx2, Cbx4, Cbx6, Cd19, Cd28, Cd80, Cd86, Cdkn1b, Chd3, Chd4, Chuk, Creb1, Csnk2a1, Csnk2a2, Csnk2b, D4A1A5, D4A4T0, Eed, Egf, Egfr, Erbb2, Erbb3, Erbb4, Ereg, Esr1, Esr2, Ezh2, Fgf1, Fgf10, Fgf16, Fgf17, Fgf18, Fgf19, Fgf2, Fgf20, Fgf22, Fgf23, Fgf3, Fgf4, Fgf5, Fgf6, Fgf7, Fgf8, Fgf9, Fgfr1, Fgfr2, Fgfr3, Fgfr4, Flt3, Foxo1, Foxo3, Foxo4, Foxo6, Frk, Frs2, Fyn, Gab1, Gab2, Gatad2a, Gatad2b, Grb2, Hbegf, Hdac1, Hdac2, Hgf, Icos, Il1rap, Il1rl1, Il33, Ins1, Ins2, Insr, Irak1, Irak4, Irs1, Irs2, Kit, Kitlg, Kl, Klb, Lamtor1, Lamtor2, Lamtor3, Lamtor4, Lamtor5, Lck, Maf1, Mapk1, Mapk3, Mapkap1, Mbd3, Mecom, Met, Mkrn1, Mlst8, Mta1, Mta2, Mta3, Mtor, Myd88, Nedd4, Nr4a1, Nrg1, Nrg2, Nrg3, Ntf3, Ntf4, Ntrk2, Ntrk3, Otud3, Pdgfa, Pdgfb, Pdgfra, Pdgfrb, Pdpk1, Phc1, Phc2, Phc3, Phlpp1, Pik3ap1, Pik3ca, Pik3cb, Pik3cd, Pik3cg, Pik3r1, Pik3r2, Pik3r3, Pik3r5, Pik3r6, Pip4k2a, Pip4k2b, Pip4k2c, Pip5k1a, Pip5k1b, Pip5k1c, Pml, Ppp2ca, Ppp2cb, Ppp2r1a, Ppp2r1b, Ppp2r5a, Ppp2r5b, Ppp2r5d, Ppp2r5e, Prex2, Prr5, Psma1, Psma2, Psma3, Psma4, Psma5, Psma6, Psma7, Psmb1, Psmb2, Psmb3, Psmb4, Psmb5, Psmb6, Psmb6l1, Psmb7, Psmc1, Psmc2, Psmc3, Psmc4, Psmc5, Psmd1, Psmd11, Psmd12, Psmd13, Psmd2, Psmd6, Psmd7, Psmd8, Pten, Ptpn11, Q4V8E2, Q6MG18, Rac1, Rac2, Rbbp7, Rheb, Rhog, Rictor, Ring1, Rnf146, Rnf2, Rps27a, Rps6kb2, Rptor, Rraga, Rragb, Rragc, Rragd, Sall4, Sgk1, Slc38a9, Src, Strn, Suz12, Tgfa, Them4, Tnks, Tnks2, Traf6, Trat1, Trib3, Trim27, Tsc2, Uba52, Ubb, Ubc, Usp13, Usp7, Vav1, Wwp2, Xiap